Glutathione biosynthesis in Aquipseudomonas guryensis

Class: Sulfur metabolism. Proteins placed by automatic annotation (unreviewed entries).

Sub-pathway: glutathione from L-cysteine and L-glutamate
Step 1 of 2: glutamate--cysteine ligase (EC 6.3.2.2). Genes: gshA (H3H45_03470, A0A7W4D952)
  L-cysteine + L-glutamate + ATP = gamma-L-glutamyl-L-cysteine + ADP + phosphate + H(+) [RHEA:13285]
Step 2 of 2: glutathione synthase (EC 6.3.2.3). Genes: gshB (H3H45_06060, A0A7W4H2P8)
  gamma-L-glutamyl-L-cysteine + glycine + ATP = glutathione + ADP + phosphate + H(+) [RHEA:13557]
